# Novobiocin biosynthesis - Methanobacterium formicicum BRM9
KEGG pathway mfc00401
Organism: Methanobacterium formicicum BRM9 (Prokaryotes > Archaea > Methanobacteriota > Methanobacterium)
Genes are placed on KEGG's reference pathway by orthology. The organism may not use every step.
Class: Metabolism > Biosynthesis of other secondary metabolites

Reactions:
- L-Tyrosine <=> 3-(4-Hydroxyphenyl)pyruvate. L-Tyrosine + 2-Oxoglutarate <=> 3-(4-Hydroxyphenyl)pyruvate + L-Glutamate (R00734, EC 2.6.1.1, 2.6.1.9). Catalysed by aspartate aminotransferase: BRM9_0473, BRM9_0630; histidinol-phosphate aminotransferase: hisC (BRM9_1858).
- Prephenate => 3-(4-Hydroxyphenyl)pyruvate. Prephenate + NAD+ <=> 3-(4-Hydroxyphenyl)pyruvate + CO2 + NADH + H+ (R01728, EC 1.3.1.12). Catalysed by prephenate dehydrogenase: tyrA (BRM9_1994).
